# Phenylalanine, tyrosine and tryptophan biosynthesis - Corynebacterium qintianiae
KEGG pathway cqn00400
Organism: Corynebacterium qintianiae (Prokaryotes > Bacteria > Actinomycetota > Corynebacterium)
The steps and any description are KEGG's general ones. This genome's genes are matched to them by orthology.
Class: Metabolism > Amino acid metabolism

Tryptophan biosynthesis, chorismate => tryptophan (module M00023, complete in this genome):
1) Chorismate => Anthranilate. Chorismate + Ammonia <=> Anthranilate + Pyruvate + H2O (R00985, EC 4.1.3.27). Catalysed by anthranilate synthase component I: G7Y29_10540; anthranilate synthase component II: G7Y29_10545. Alternatively: Chorismate + L-Glutamine <=> Anthranilate + Pyruvate + L-Glutamate (R00986, EC 4.1.3.27). Catalysed by anthranilate synthase component I: G7Y29_10540; anthranilate synthase component II: G7Y29_10545.
2) Anthranilate <=> N-(5-Phospho-D-ribosyl)anthranilate. N-(5-Phospho-D-ribosyl)anthranilate + Diphosphate <=> Anthranilate + 5-Phospho-alpha-D-ribose 1-diphosphate (R01073, EC 2.4.2.18). Catalysed by anthranilate phosphoribosyltransferase: trpD (G7Y29_10550).
3) N-(5-Phospho-D-ribosyl)anthranilate <=> 1-(2-Carboxyphenylamino)-1-deoxy-D-ribulose 5-phosphate (R03509, EC 5.3.1.24). Catalysed by indole-3-glycerol phosphate synthase / phosphoribosylanthranilate isomerase: trpCF (G7Y29_10555); phosphoribosyl isomerase A: priA (G7Y29_07055).
4) 1-(2-Carboxyphenylamino)-1-deoxy-D-ribulose 5-phosphate <=> Indoleglycerol phosphate. 1-(2-Carboxyphenylamino)-1-deoxy-D-ribulose 5-phosphate <=> Indoleglycerol phosphate + CO2 + H2O (R03508, EC 4.1.1.48). Catalysed by indole-3-glycerol phosphate synthase: G7Y29_07030; indole-3-glycerol phosphate synthase / phosphoribosylanthranilate isomerase: trpCF.
5) Indoleglycerol phosphate <=> L-Tryptophan. L-Serine + Indoleglycerol phosphate <=> L-Tryptophan + D-Glyceraldehyde 3-phosphate + H2O (R02722, EC 4.2.1.20). Catalysed by tryptophan synthase alpha chain: trpA (G7Y29_10565); tryptophan synthase beta chain: trpB (G7Y29_10560).

Shikimate pathway, phosphoenolpyruvate + erythrose-4P => chorismate (module M00022, partly present):
1) Phosphoenolpyruvate + D-Erythrose 4-phosphate => 2-Dehydro-3-deoxy-D-arabino-heptonate 7-phosphate. Phosphoenolpyruvate + D-Erythrose 4-phosphate + H2O <=> 2-Dehydro-3-deoxy-D-arabino-heptonate 7-phosphate + Orthophosphate (R01826, EC 2.5.1.54). Catalysed by 3-deoxy-7-phosphoheptulonate synthase: G7Y29_07370.
2) 2-Dehydro-3-deoxy-D-arabino-heptonate 7-phosphate => 3-Dehydroquinate. 2-Dehydro-3-deoxy-D-arabino-heptonate 7-phosphate <=> 3-Dehydroquinate + Orthophosphate (R03083, EC 4.2.3.4). Catalysed by 3-dehydroquinate synthase: G7Y29_05915.
3) 3-Dehydroquinate <=> 3-Dehydroshikimate. 3-Dehydroquinate <=> 3-Dehydroshikimate + H2O (R03084, EC 4.2.1.10). Catalysed by 3-dehydroquinate dehydratase II: aroQ (G7Y29_05910).
4) 3-Dehydroshikimate <=> Shikimate. Reaction R02413. No gene is listed for this step.
5) Shikimate => Shikimate 3-phosphate. ATP + Shikimate <=> ADP + Shikimate 3-phosphate (R02412, EC 2.7.1.71). Catalysed by shikimate kinase: G7Y29_05920.
6) Shikimate 3-phosphate <=> 5-O-(1-Carboxyvinyl)-3-phosphoshikimate. Phosphoenolpyruvate + Shikimate 3-phosphate <=> Orthophosphate + 5-O-(1-Carboxyvinyl)-3-phosphoshikimate (R03460, EC 2.5.1.19). Catalysed by 3-phosphoshikimate 1-carboxyvinyltransferase: aroA (G7Y29_02575).
7) 5-O-(1-Carboxyvinyl)-3-phosphoshikimate => Chorismate. 5-O-(1-Carboxyvinyl)-3-phosphoshikimate <=> Chorismate + Orthophosphate (R01714, EC 4.2.3.5). Catalysed by chorismate synthase: aroC (G7Y29_05925).

Phenylalanine biosynthesis, chorismate => phenylpyruvate => phenylalanine (module M00024, partly present):
1) Chorismate <=> Prephenate (R01715, EC 5.4.99.5). Catalysed by chorismate mutase: G7Y29_03140.
2) Prephenate => Phenylpyruvate. Prephenate <=> Phenylpyruvate + H2O + CO2 (R01373, EC 4.2.1.51). Catalysed by prephenate dehydratase: pheA (G7Y29_10045).
3) Phenylpyruvate <=> L-Phenylalanine. L-Phenylalanine + 2-Oxoglutarate <=> Phenylpyruvate + L-Glutamate (R00694, EC 2.6.1.9). Catalysed by histidinol-phosphate aminotransferase: G7Y29_07080, G7Y29_00500.

Tyrosine biosynthesis, chorismate => HPP => tyrosine (module M00025, partly present):
1) Chorismate <=> Prephenate. Reaction R01715 (G7Y29_03140), as in step 1 of module M00024.
2) Prephenate <=> 3-(4-Hydroxyphenyl)pyruvate. Prephenate + NAD+ <=> 3-(4-Hydroxyphenyl)pyruvate + CO2 + NADH + H+ (R01728, EC 1.3.1.12). Catalysed by prephenate dehydrogenase: G7Y29_00530.
3) 3-(4-Hydroxyphenyl)pyruvate <=> L-Tyrosine. L-Tyrosine + 2-Oxoglutarate <=> 3-(4-Hydroxyphenyl)pyruvate + L-Glutamate (R00734, EC 2.6.1.9). Catalysed by histidinol-phosphate aminotransferase: G7Y29_07080, G7Y29_00500.

Further reactions:
- L-Arogenate => L-Phenylalanine. L-Arogenate <=> L-Phenylalanine + H2O + CO2 (R00691, EC 4.2.1.51). Catalysed by prephenate dehydratase: pheA.
- Indoleglycerol phosphate <=> Indole. Indoleglycerol phosphate <=> Indole + D-Glyceraldehyde 3-phosphate (R02340, EC 4.2.1.20). Catalysed by tryptophan synthase alpha chain: trpA; tryptophan synthase beta chain: trpB.
- Indole => L-Tryptophan. L-Serine + Indole <=> L-Tryptophan + H2O (R00674, EC 4.2.1.20). Catalysed by tryptophan synthase alpha chain: trpA; tryptophan synthase beta chain: trpB.

Modules complete in this genome:
- Tryptophan biosynthesis, chorismate => tryptophan (M00023)
